Organism: Cardamine hirsuta
Source: MapMan bin assignment (PLAZA 5.0)

Genes assigned to this bin (3):
- CARHR023240
- CARHR064640
- CARHR231370

MapMan bin: Cytoskeleton organisation > nuclear dynamics > nuclear shape determination > regulatory factor (SUN3/4/5)
Identifier: 20.4.3.4
Parent bin: Cytoskeleton organisation > nuclear dynamics > nuclear shape determination
